A KEGG organism pathway
Organism: Candidatus Rhabdochlamydia porcellionis (Prokaryotes > Bacteria > Chlamydiota > Rhabdochlamydia)
The steps and any description are KEGG's general ones. This genome's genes are matched to them by orthology.
Only part of this genome's gene assignments is listed here.

Reactions:
  L-Aspartate => 4-Phospho-L-aspartate. ATP + L-Aspartate <=> ADP + 4-Phospho-L-aspartate (R00480, EC 2.7.2.4). Catalysed by aspartate kinase: RHAB15C_0000930.
  4-Phospho-L-aspartate => L-Aspartate 4-semialdehyde. L-Aspartate 4-semialdehyde + Orthophosphate + NADP+ <=> 4-Phospho-L-aspartate + NADPH + H+ (R02291, EC 1.2.1.11). Catalysed by aspartate-semialdehyde dehydrogenase: RHAB15C_0001132.
  Glycine <=> L-Serine. 5,10-Methylenetetrahydrofolate + Glycine + H2O <=> Tetrahydrofolate + L-Serine (R00945, EC 2.1.2.1). Catalysed by glycine hydroxymethyltransferase: RHAB15C_0000222.
  Dihydrolipoylprotein => Lipoylprotein. Dihydrolipoylprotein + NAD+ <=> Lipoylprotein + NADH + H+ (R03815, EC 1.8.1.4). Catalysed by dihydrolipoyl dehydrogenase: RHAB15C_0000566, RHAB15C_0001259.
  L-Serine => Phosphatidylserine. CDP-diacylglycerol + L-Serine <=> CMP + Phosphatidylserine (R01800, EC 2.7.8.8). Catalysed by CDP-diacylglycerol---serine O-phosphatidyltransferase: RHAB15C_0000413.
  2-Phospho-D-glycerate <=> 3-Phospho-D-glycerate (R01518, EC 5.4.2.11). Catalysed by 2,3-bisphosphoglycerate-dependent phosphoglycerate mutase: RHAB15C_0001160.

Other genes on the map:
  RHAB15C_0000298: glycine cleavage system H protein [K02437]

The pathway described above: Glycine, serine and threonine metabolism - Candidatus Rhabdochlamydia porcellionis
KEGG pathway rpor00260
Class: Metabolism > Amino acid metabolism

Serine is derived from 3-phospho-D-glycerate, an intermediate of glycolysis, and glycine is derived from serine. Threonine is an essential amino acid, which animals cannot synthesize. In bacteria and plants, threonine is derived from aspartate.
